Organism: Stylophora pistillata. Proteins placed by automatic annotation (unreviewed entries).

Other members. Genes: UBA3 (AWC38_SpisGene9316, A0A2B4S9D7), NAE1 (AWC38_SpisGene9139, A0A2B4SCM3)

Pathway: protein neddylation (protein modification) in Stylophora pistillata.
